Glycosylphosphatidylinositol-anchor biosynthesis in Hansenula ciferrii

Class: Glycolipid biosynthesis. Proteins placed by automatic annotation (unreviewed entries).

Other members. Genes: BN7_186 (K0KEJ3), BN7_351 (K0KF31), BN7_3933 (K0KGS4), BN7_4618 (K0KIJ2), BN7_4628 (K0KIK2), BN7_1596 (K0KIQ2), BN7_840 (K0KJP1), BN7_3626 (K0KPG0), BN7_4854 (K0KTE0), BN7_4995 (K0KW90), BN7_5409 (K0KXP1)
